Cell cycle organisation > mitosis and meiosis > metaphase to anaphase transition
Oryza sativa Kitaake, MapMan bin assignment (PLAZA 5.0)

Identifier: 13.3.3
Parent bin: Cell cycle organisation > mitosis and meiosis
Child terms with annotated genes: Cell cycle organisation > mitosis and meiosis > metaphase to anaphase transition > Anaphase-Promoting Complex/Cyclosome (APC/C)-dependent ubiquitination (20)

Cell cycle organisation > mitosis and meiosis > metaphase to anaphase transition > Anaphase-Promoting Complex/Cyclosome (APC/C)-dependent ubiquitination (20):
OsKitaake01g123000, OsKitaake01g490600, OsKitaake02g228100, OsKitaake02g273600, OsKitaake02g298700, OsKitaake02g360200, OsKitaake03g020100, OsKitaake03g103000, OsKitaake03g148500, OsKitaake04g164700, OsKitaake04g175000, OsKitaake04g248600, OsKitaake05g037300, OsKitaake05g128600, OsKitaake05g276300, OsKitaake06g218300, OsKitaake06g253503, OsKitaake07g112500, OsKitaake09g016300, OsKitaake12g219000
